7-cyano-7-deazaguanine biosynthesis in Methylorubrum extorquens AM1

Class: Purine metabolism. Proteins placed by automatic annotation (unreviewed entries).

Member: 6-carboxytetrahydropterin synthase (EC 4.1.2.50). Genes: ptpS (MexAM1_META1p1009, C5AX64), MexAM1_META2p1108 (C5B600)
  7,8-dihydroneopterin 3'-triphosphate + H2O = 6-carboxy-5,6,7,8-tetrahydropterin + triphosphate + acetaldehyde + 2 H(+) [RHEA:27966]
Member: 7-carboxy-7-deazaguanine synthase (EC 4.3.99.3). Genes: queE (MexAM1_META1p1004, C5AX60)
  6-carboxy-5,6,7,8-tetrahydropterin + H(+) = 7-carboxy-7-carbaguanine + NH4(+) [RHEA:27974]
Member: 7-cyano-7-deazaguanine synthase (EC 6.3.4.20). Genes: exsB (MexAM1_META1p1010, C5AX65)
  7-carboxy-7-carbaguanine + NH4(+) + 2 ATP = 7-cyano-7-carbaguanine + 2 AMP + 2 diphosphate + 2 H(+) [RHEA:27982]
